Organism: Flavobacterium agri. Proteins placed by automatic annotation (unreviewed entries).

Sub-pathway: menaquinol from 1,4-dihydroxy-2-naphthoate
Step 1 of 2: 1,4-dihydroxy-2-naphthoate polyprenyltransferase (EC 2.5.1.74). Genes: menA (HZF10_02795, A0A7Y8XZQ4)
  an all-trans-polyprenyl diphosphate + 1,4-dihydroxy-2-naphthoate + H(+) = a 2-demethylmenaquinol + CO2 + diphosphate [RHEA:26478]
Step 2 of 2: demethylmenaquinone methyltransferase (EC 2.1.1.163). Genes: ubiE (HZF10_16720, A0A7Y8Y7F6)
  a 2-demethylmenaquinol + S-adenosyl-L-methionine = a menaquinol + S-adenosyl-L-homocysteine + H(+) [RHEA:42640]

Not placed at a step:
Member: 2-succinyl-5-enolpyruvyl-6-hydroxy-3-cyclohexene-1-carboxylic-acid synthase (EC 2.2.1.9). Genes: menD (HZF10_02750, A0A7Y8XZJ4)
  isochorismate + 2-oxoglutarate + H(+) = 5-enolpyruvoyl-6-hydroxy-2-succinyl-cyclohex-3-ene-1-carboxylate + CO2 [RHEA:25593]
Member: 1,4-dihydroxy-2-naphthoyl-CoA synthase (EC 4.1.3.36). Genes: menB (HZF10_02780, A0A7Y8Y251)
  2-succinylbenzoyl-CoA + H(+) = 1,4-dihydroxy-2-naphthoyl-CoA + H2O [RHEA:26562]

Pathway: menaquinone biosynthesis (quinol/quinone metabolism) in Flavobacterium agri.
